Organism: Thermoanaerobacter brockii subsp. finnii Ako-1. Proteins placed by automatic annotation (unreviewed entries).

Sub-pathway: glycine from L-threonine
Step 1 of 2: L-threonine 3-dehydrogenase (EC 1.1.1.103). Genes: tdh (Thebr_0297, E8UUH8)
  L-threonine + NAD(+) = (2S)-2-amino-3-oxobutanoate + NADH + H(+) [RHEA:13161]

Pathway: L-threonine degradation via oxydo-reductase pathway (amino-acid degradation) in Thermoanaerobacter brockii subsp. finnii Ako-1.
